MapMan bin: Amino acid metabolism > biosynthesis > aspartate family > aspartate-derived amino acids > lysine > diaminopimelate decarboxylase
Species: Fragaria vesca
Database: MapMan bin assignment (PLAZA 5.0)
Identifier: 4.1.2.2.3.5
Parent bin: Amino acid metabolism > biosynthesis > aspartate family > aspartate-derived amino acids > lysine

Genes assigned to this bin (1):
- FvH4_2g09380
